Biotin metabolism - Peteryoungia desertarenae
KEGG pathway pdes00780
Organism: Peteryoungia desertarenae (Prokaryotes > Bacteria > Alphaproteobacteria > Peteryoungia)
Derived from the reference map by orthology, which does not show that the pathway is active here.
Only part of this genome's gene assignments is listed here.
Class: Metabolism > Metabolism of cofactors and vitamins

Pimeloyl-ACP biosynthesis, BioC-BioH pathway, malonyl-ACP => pimeloyl-ACP (module M00572, partly present)
(1) Malonyl-[acyl-carrier protein] => Malonyl-[acp] methyl ester. Reaction R09543.
(2) Malonyl-[acp] methyl ester => 3-Ketoglutaryl-[acp] methyl ester. Malonyl-[acp] methyl ester + Malonyl-[acyl-carrier protein] <=> 3-Ketoglutaryl-[acp] methyl ester + CO2 + Acyl-carrier protein (R10115, EC 2.3.1.179, 2.3.1.41). Catalysed by 3-oxoacyl-[acyl-carrier-protein] synthase I: fabB (FE840_005240); 3-oxoacyl-[acyl-carrier-protein] synthase II: fabF (FE840_010865), FE840_014210, FE840_014215.
(3) 3-Ketoglutaryl-[acp] methyl ester => 3-Hydroxyglutaryl-[acp] methyl ester. 3-Ketoglutaryl-[acp] methyl ester + NADPH + H+ <=> 3-Hydroxyglutaryl-[acp] methyl ester + NADP+ (R10116, EC 1.1.1.100). Catalysed by 3-oxoacyl-[acyl-carrier protein] reductase: FE840_010325, FE840_010405, fabG (FE840_010855), FE840_014550, FE840_019070.
(4) 3-Hydroxyglutaryl-[acp] methyl ester => Enoylglutaryl-[acp] methyl ester. 3-Hydroxyglutaryl-[acp] methyl ester <=> Enoylglutaryl-[acp] methyl ester + H2O (R10117, EC 4.2.1.59). Catalysed by 3-hydroxyacyl-[acyl-carrier-protein] dehydratase: fabZ (FE840_012865), FE840_014220.
(5) Enoylglutaryl-[acp] methyl ester => Glutaryl-[acp] methyl ester. Enoylglutaryl-[acp] methyl ester + NADPH + H+ <=> Glutaryl-[acp] methyl ester + NADP+ (R10118, EC 1.3.1.10). Catalysed by enoyl-[acyl-carrier protein] reductase I: fabI (FE840_005245), fabI (FE840_008845).
(6) Glutaryl-[acp] methyl ester => 3-Ketopimeloyl-[acp] methyl ester. Glutaryl-[acp] methyl ester + Malonyl-[acyl-carrier protein] <=> 3-Ketopimeloyl-[acp] methyl ester + CO2 + Acyl-carrier protein (R10119, EC 2.3.1.179, 2.3.1.41). Catalysed by 3-oxoacyl-[acyl-carrier-protein] synthase I: fabB; 3-oxoacyl-[acyl-carrier-protein] synthase II: fabF, FE840_014210, FE840_014215.
(7) 3-Ketopimeloyl-[acp] methyl ester => 3-Hydroxypimeloyl-[acp] methyl ester. 3-Ketopimeloyl-[acp] methyl ester + NADPH + H+ <=> 3-Hydroxypimeloyl-[acp] methyl ester + NADP+ (R10120, EC 1.1.1.100). Catalysed by 3-oxoacyl-[acyl-carrier protein] reductase: FE840_010325, FE840_010405, fabG, FE840_014550, FE840_019070.
(8) 3-Hydroxypimeloyl-[acp] methyl ester => Enoylpimeloyl-[acp] methyl ester. 3-Hydroxypimeloyl-[acp] methyl ester <=> Enoylpimeloyl-[acp] methyl ester + H2O (R10121, EC 4.2.1.59). Catalysed by 3-hydroxyacyl-[acyl-carrier-protein] dehydratase: fabZ, FE840_014220.
(9) Enoylpimeloyl-[acp] methyl ester => Pimeloyl-[acyl-carrier protein] methyl ester. Enoylpimeloyl-[acp] methyl ester + NADPH + H+ <=> Pimeloyl-[acyl-carrier protein] methyl ester + NADP+ (R10122, EC 1.3.1.10). Catalysed by enoyl-[acyl-carrier protein] reductase I: fabI.
(10) Pimeloyl-[acyl-carrier protein] methyl ester => Pimeloyl-[acyl-carrier protein]. Reaction R09725.

Further reactions
- Biotin => Biotinyl-5'-AMP. ATP + Biotin <=> Diphosphate + Biotinyl-5'-AMP (R01074, EC 6.3.4.15). Catalysed by BirA family transcriptional regulator, biotin operon repressor / biotin---[acetyl-CoA-carboxylase] ligase: FE840_011535.
- Biotinyl-5'-AMP => Holo-[carboxylase]. Biotinyl-5'-AMP + Apo-[carboxylase] <=> AMP + Holo-[carboxylase] (R05145, EC 6.3.4.15). Catalysed by BirA family transcriptional regulator, biotin operon repressor / biotin---[acetyl-CoA-carboxylase] ligase: FE840_011535.
